EMBL GEMs Streptomyces katrae S3: Amino acids and related molecules
Organism: Streptomyces katrae S3
9 reactions and 7 genes.
The model file names no subsystems; reactions are grouped by the subsystem or pathway that their identifiers have in BiGG, VMH, KEGG or MetaCyc, so a group may be only a fragment of its pathway.

1. Arginase, EC 3.5.3.1
   L-Arginine + H2O => Urea + L Ornithine  (cytosol)
   Genes: WP_079428404.1

2. Ornithine transaminase, EC 2.6.1.13
   2-Oxoglutarate + L Ornithine => L-Glutamate + L-Glutamate 5-semialdehyde  (cytosol)
   Genes: WP_079429391.1

3. D alanyl aminopeptidase, EC 3.4.13.22
   D-Alanyl-D-alanine + H2O => 2 D-Alanine  (extracellular space)
   Genes: WP_079430560.1

4. Dihydroxy acid dehydratase  2 3 dihydroxy 3 methylpentanoate
   (R)-2,3-Dihydroxy-3-methylpentanoate => H2O + R 2 Oxo 3 methylpentanoate  (cytosol)

5. Isoleucine dehydrogenase, EC 1.4.1.20, 1.4.1.9
   H2O + L-Isoleucine + NAD+ <=> H+ + NADH + Ammonium + R 2 Oxo 3 methylpentanoate  (cytosol)
   Genes: WP_079428908.1

6. Gamma glutamyltransferase, EC 3.4.19, 3.4.19.13
   Reduced glutathione + H2O <=> Cys-Gly + L-Glutamate  (extracellular space)
   Genes: WP_079430474.1

7. Imidazolonepropionase, EC 3.5.2, 3.5.2.7
   H2O + 4-Imidazolone-5-propanoate => N-Formimidoyl-L-glutamate  (cytosol)
   Genes: WP_079427558.1

8. Formimidoylglutamase, EC 3.5.3.8
   H2O + N-Formimidoyl-L-glutamate => L-Glutamate + Formamide  (cytosol)

9. Tryptophanase  L cysteine, EC 4.4.1.1, 4.4.1.28, 4.4.1.8
   L-Cysteine + H2O => H+ + Hydrogen sulfide + Ammonium + Pyruvate  (cytosol)
   Genes: WP_079428672.1